# RNA processing > organelle machinery > RNA modification > A-to-I RNA editing > chloroplast-tRNA adenosine deaminase

Organism: Medicago truncatula
Source: MapMan bin assignment (PLAZA 5.0)

Genes assigned to this bin (1):
- Medtr4g012000

Identifier: 16.11.3.4.1
Parent bin: RNA processing > organelle machinery > RNA modification > A-to-I RNA editing
